N-acetylneuraminate degradation in Clostridium saccharobutylicum DSM 13864

Class: Amino-sugar metabolism. Proteins placed by automatic annotation (unreviewed entries).

Sub-pathway: D-fructose 6-phosphate from N-acetylneuraminate
Step 5 of 5: glucosamine-6-phosphate deaminase (EC 3.5.99.6). Genes: nagB (CLSA_c09630, U5MMG4)
  alpha-D-glucosamine 6-phosphate + H2O = beta-D-fructose 6-phosphate + NH4(+) [RHEA:12172]
